Organism: Homo sapiens

Components:
1. FZD7 (Frizzled-7, UniProt O75084)
2. LAMP1 (Lysosome-associated membrane glycoprotein 1, UniProt P11279)
3. ADGRG6 (Adhesion G protein-coupled receptor G6, UniProt Q86SQ4)

hu.MAP: huMAP3_05431.1
Evidence: machine learning method evidence used in automatic assertion (ECO:0008004)

Complex: Predicted complex ADGRG6-FZD7-LAMP1
Complex Portal accession: CPX-14221